L-isoleucine biosynthesis in Candidatus Velamenicoccus archaeovorus

Class: Amino-acid biosynthesis. Proteins placed by automatic annotation (unreviewed entries).

Sub-pathway: 2-oxobutanoate from pyruvate
Step 1 of 3: (R)-citramalate synthase (EC 2.3.3.21). Genes: BU251_04780 (A0A410P763)
  pyruvate + acetyl-CoA + H2O = (3R)-citramalate + CoA + H(+) [RHEA:19045]

Sub-pathway: L-isoleucine from 2-oxobutanoate
Step 1 of 4: acetolactate synthase (EC 2.2.1.6). Genes: BU251_00920 (A0A410P2I7), BU251_00925 (A0A410P2P0)
  2 pyruvate + H(+) = (2S)-2-acetolactate + CO2 [RHEA:25249]
Step 2 of 4: ketol-acid reductoisomerase (NADP(+)) (EC 1.1.1.86); ketol-acid reductoisomerase [NAD(P)(+)] (EC 1.1.1.383). Genes: ilvC (BU251_00930, A0A410P2S0)
  (2R)-2,3-dihydroxy-3-methylbutanoate + NADP(+) = (2S)-2-acetolactate + NADPH + H(+) [RHEA:22068]
  (2R,3R)-2,3-dihydroxy-3-methylpentanoate + NADP(+) = (S)-2-ethyl-2-hydroxy-3-oxobutanoate + NADPH + H(+) [RHEA:13493]
Step 3 of 4: dihydroxy-acid dehydratase (EC 4.2.1.9). Genes: ilvD (BU251_00915, A0A410P2S8)
  (2R,3R)-2,3-dihydroxy-3-methylpentanoate = (S)-3-methyl-2-oxopentanoate + H2O [RHEA:27694]
  (2R)-2,3-dihydroxy-3-methylbutanoate = 3-methyl-2-oxobutanoate + H2O [RHEA:24809]
Step 4 of 4: branched-chain-amino-acid transaminase (EC 2.6.1.42). Genes: ilvE (BU251_06200, A0A410P567)
  L-leucine + 2-oxoglutarate = 4-methyl-2-oxopentanoate + L-glutamate [RHEA:18321]
  L-valine + 2-oxoglutarate = 3-methyl-2-oxobutanoate + L-glutamate [RHEA:24813]
  L-isoleucine + 2-oxoglutarate = (S)-3-methyl-2-oxopentanoate + L-glutamate [RHEA:24801]
